Nicotinate and nicotinamide metabolism - Paracoccus stylophorae
KEGG pathway pstl00760
Organism: Paracoccus stylophorae (Prokaryotes > Bacteria > Alphaproteobacteria > Paracoccus)
Derived from the reference map by orthology, which does not show that the pathway is active here.
Class: Metabolism > Metabolism of cofactors and vitamins

NAD biosynthesis, aspartate => quinolinate => NAD (module M00115, partly present)
1. L-Aspartate => Iminoaspartate. L-Aspartate + NAD+ <=> Iminoaspartate + NADH + H+ (R07410, EC 1.4.1.21). Catalysed by aspartate dehydrogenase: JHW45_06935. Alternatively: L-Aspartate + NADP+ <=> Iminoaspartate + NADPH + H+ (R07407, EC 1.4.1.21). Catalysed by aspartate dehydrogenase: JHW45_06935.
2. Iminoaspartate => Quinolinate. Reaction R04292. No gene is listed for this step.
3. Quinolinate => Nicotinate D-ribonucleotide. Reaction R03348. No gene is listed for this step.
4. Nicotinate D-ribonucleotide <=> Deamino-NAD+. ATP + Nicotinate D-ribonucleotide <=> Diphosphate + Deamino-NAD+ (R03005, EC 2.7.7.18). Catalysed by nicotinate-nucleotide adenylyltransferase: JHW45_08705.
5. Deamino-NAD+ => NAD+. ATP + Deamino-NAD+ + Ammonia <=> AMP + Diphosphate + NAD+ (R00189, EC 6.3.1.5). Catalysed by NAD+ synthase: JHW45_03005.

Further reactions
Maleic acid <=> Fumarate (R01087, EC 5.2.1.1). Catalysed by maleate isomerase: JHW45_05755.
Succinate semialdehyde => Succinate. Succinate semialdehyde + NAD+ + H2O <=> Succinate + NADH + H+ (R00713, EC 1.2.1.16). Catalysed by succinate-semialdehyde dehydrogenase / glutarate-semialdehyde dehydrogenase: JHW45_06925, JHW45_14115, JHW45_03965.
Succinate semialdehyde => Succinate. Succinate semialdehyde + NADP+ + H2O <=> Succinate + NADPH + H+ (R00714, EC 1.2.1.16, 1.2.1.79). Catalysed by succinate-semialdehyde dehydrogenase / glutarate-semialdehyde dehydrogenase: JHW45_06925, JHW45_14115, JHW45_03965.
Nicotinate D-ribonucleotide <=> Nicotinate. Nicotinate D-ribonucleotide + Diphosphate + ADP + Orthophosphate <=> Nicotinate + 5-Phospho-alpha-D-ribose 1-diphosphate + ATP + H2O + H+ (R01724, EC 6.3.4.21). Catalysed by nicotinate phosphoribosyltransferase: pncB (JHW45_01680).
Nicotinate D-ribonucleotide => Nicotinate D-ribonucleoside. Nicotinate D-ribonucleotide + H2O <=> Nicotinate D-ribonucleoside + Orthophosphate (R03346, EC 3.1.3.5). Catalysed by 5'/3'-nucleotidase: surE (JHW45_12820); 5'-nucleotidase / UDP-sugar diphosphatase: JHW45_09680.
Nicotinate D-ribonucleoside <=> Nicotinate. Nicotinate D-ribonucleoside + Orthophosphate <=> Nicotinate + alpha-D-Ribose 1-phosphate + H+ (R02295, EC 2.4.2.1). Catalysed by purine-nucleoside phosphorylase: JHW45_15550.
Deamino-NAD+ => Nicotinate D-ribonucleotide. Deamino-NAD+ + H2O <=> AMP + Nicotinate D-ribonucleotide (R03004, EC 3.6.1.22, 3.6.1.9). Catalysed by NAD+ diphosphatase: nudC (JHW45_15420); nucleoside triphosphate diphosphatase: mazG (JHW45_09460).
Nicotinamide => Nicotinate. Nicotinamide + H2O <=> Nicotinate + Ammonia (R01268, EC 3.5.1.19). Catalysed by nicotinamidase/pyrazinamidase: pncA (JHW45_01685).
NAD+ => Nicotinamide D-ribonucleotide. NAD+ + H2O <=> AMP + Nicotinamide D-ribonucleotide (R00103, EC 3.6.1.22, 3.6.1.9). Catalysed by NAD+ diphosphatase: nudC; nucleoside triphosphate diphosphatase: mazG.
Nicotinamide D-ribonucleotide <=> NAD+. ATP + Nicotinamide D-ribonucleotide <=> Diphosphate + NAD+ (R00137, EC 2.7.7.18). Catalysed by nicotinate-nucleotide adenylyltransferase: JHW45_08705.
NAD+ => NADP+. ATP + NAD+ <=> ADP + NADP+ (R00104, EC 2.7.1.23). Catalysed by NAD+ kinase: JHW45_05615.
NAD+ => Nicotinamide. NAD+ + Histone N6-acetyl-L-lysine + H2O <=> Nicotinamide + Histone-L-lysine + O-Acetyl-ADP-ribose + H+ (R10633, EC 2.3.1.286). Catalysed by NAD-dependent protein deacetylase/lipoamidase: JHW45_09130.
NAD+ => Nicotinamide. NAD+ + Protein N6-acetyl-L-lysine + H2O <=> Nicotinamide + Protein lysine + O-Acetyl-ADP-ribose + H+ (R10634, EC 2.3.1.286). Catalysed by NAD-dependent protein deacetylase/lipoamidase: JHW45_09130.
NAD+ <=> NADP+. NADPH + NAD+ + H+ <=> NADP+ + NADH + H+ (R13176, EC 7.1.1.1). Catalysed by proton-translocating NAD(P)+ transhydrogenase subunit alpha: JHW45_07680; proton-translocating NAD(P)+ transhydrogenase subunit beta: JHW45_07685.
Nicotinamide D-ribonucleotide => Nicotinate D-ribonucleotide. Nicotinamide D-ribonucleotide + H2O <=> Nicotinate D-ribonucleotide + Ammonia (R02322, EC 3.5.1.42). Catalysed by nicotinamide-nucleotide amidase: JHW45_08800.
Nicotinamide D-ribonucleotide => Nicotinamide-beta-riboside. Nicotinamide D-ribonucleotide + H2O <=> Nicotinamide-beta-riboside + Orthophosphate (R02323, EC 3.1.3.5). Catalysed by 5'/3'-nucleotidase: surE; 5'-nucleotidase / UDP-sugar diphosphatase: JHW45_09680.
Nicotinamide-beta-riboside <=> Nicotinamide. Nicotinamide-beta-riboside + Orthophosphate <=> Nicotinamide + alpha-D-Ribose 1-phosphate (R02294, EC 2.4.2.1). Catalysed by purine-nucleoside phosphorylase: JHW45_15550.
